# External stimuli response > pathogen > pattern-triggered immunity (PTI) network > bacterial elicitor response > FLS2-BAK1 flagellin receptor complex > dynamically associated protein kinase (BIK1)

Organism: Lonicera japonica
Source: MapMan bin assignment (PLAZA 5.0)

Genes assigned to this bin (6):
- Lj1A152T49
- Lj1A938T36
- Lj2A94T57
- Lj2C1063T2
- Lj3A967T75
- Lj8A84G89

Identifier: 26.9.1.1.1.3
Parent bin: External stimuli response > pathogen > pattern-triggered immunity (PTI) network > bacterial elicitor response > FLS2-BAK1 flagellin receptor complex
